Cell wall organisation > cutin and suberin > cuticular lipid formation > monoacylglyceryl ester monomer biosynthesis > cutin sn-glycerol-3-phosphate acyltransferase
Citrus clementina, MapMan bin assignment (PLAZA 5.0)

Identifier: 21.9.1.5.1
Parent bin: Cell wall organisation > cutin and suberin > cuticular lipid formation > monoacylglyceryl ester monomer biosynthesis

Genes assigned to this bin (2):
- LOC18045890 (probable glycerol-3-phosphate acyltransferase 8)
- LOC18039072 (glycerol-3-phosphate 2-O-acyltransferase 6)
